# Alanine, aspartate and glutamate metabolism - Candidatus Bipolaricaulis anaerobius
KEGG pathway bana00250
Organism: Candidatus Bipolaricaulis anaerobius (Prokaryotes > Bacteria > Bacteria incertae sedis > Bipolaricaulis)
Genes are placed on KEGG's reference pathway by orthology. The organism may not use every step.
Class: Metabolism > Amino acid metabolism

Reactions:
4-Aminobutanoate <=> Succinate semialdehyde. 4-Aminobutanoate + 2-Oxoglutarate <=> Succinate semialdehyde + L-Glutamate (R01648, EC 2.6.1.19). Catalysed by 4-aminobutyrate aminotransferase / (S)-3-amino-2-methylpropionate transaminase / 5-aminovalerate transaminase: gabT (BARAN1_0858).
L-Glutamate <=> Ammonia + 2-Oxoglutarate. L-Glutamate + NAD+ + H2O <=> 2-Oxoglutarate + Ammonia + NADH + H+ (R00243, EC 1.4.1.3). Catalysed by glutamate dehydrogenase (NAD(P)+): gdhA (BARAN1_0589).
L-Glutamate <=> Ammonia + 2-Oxoglutarate. L-Glutamate + NADP+ + H2O <=> 2-Oxoglutarate + Ammonia + NADPH + H+ (R00248, EC 1.4.1.13, 1.4.1.3). Catalysed by glutamate dehydrogenase (NAD(P)+): gdhA; glutamate synthase (NADPH) small chain: gltA (BARAN1_0993).
L-Glutamine + 2-Oxoglutarate => L-Glutamate. 2 L-Glutamate + NADP+ <=> L-Glutamine + 2-Oxoglutarate + NADPH + H+ (R00114, EC 1.4.1.13). Catalysed by glutamate synthase (NADPH) small chain: gltA.
L-Glutamate => L-Glutamine. ATP + L-Glutamate + Ammonia <=> ADP + Orthophosphate + L-Glutamine (R00253, EC 6.3.1.2). Catalysed by glutamine synthetase: glnA (BARAN1_0364).
L-Glutamine => D-Glucosamine 6-phosphate. L-Glutamine + D-Fructose 6-phosphate <=> L-Glutamate + D-Glucosamine 6-phosphate (R00768, EC 2.6.1.16). Catalysed by glutamine---fructose-6-phosphate transaminase (isomerizing): BARAN1_0210.
L-Aspartate <=> Oxaloacetate. L-Aspartate + 2-Oxoglutarate <=> Oxaloacetate + L-Glutamate (R00355, EC 2.6.1.1). Catalysed by aspartate aminotransferase: BARAN1_0139.
L-Aspartate => N6-(1,2-Dicarboxyethyl)-AMP. GTP + IMP + L-Aspartate <=> GDP + Orthophosphate + N6-(1,2-Dicarboxyethyl)-AMP (R01135, EC 6.3.4.4). Catalysed by adenylosuccinate synthase: purA (BARAN1_0417).
N6-(1,2-Dicarboxyethyl)-AMP => Fumarate. N6-(1,2-Dicarboxyethyl)-AMP <=> Fumarate + AMP (R01083, EC 4.3.2.2). Catalysed by adenylosuccinate lyase: purB (BARAN1_0419).

Compounds on the reference map, across all species:
Ammonia; Pyruvate; L-Glutamate; 2-Oxoglutarate; Oxaloacetate; L-Alanine; Succinate; L-Aspartate; L-Glutamine; Fumarate; L-Asparagine; Citrate; Carbamoyl phosphate; Succinate semialdehyde; 4-Aminobutanoate; D-Glucosamine 6-phosphate; D-Aspartate; N-Carbamoyl-L-aspartate; 2-Oxoglutaramate; N-Acetyl-L-aspartate; 2-Oxosuccinamate; 5-Phosphoribosylamine; N-(L-Arginino)succinate; N6-(1,2-Dicarboxyethyl)-AMP; (S)-1-Pyrroline-5-carboxylate; N-Acetylaspartylglutamate; beta-Citryl-L-glutamate; N-Acetylaspartylglutamylglutamate

Related pathways:
Glycolysis / Gluconeogenesis; Citrate cycle (TCA cycle); Arginine biosynthesis; Purine metabolism; Pyrimidine metabolism; Glycine, serine and threonine metabolism; Lysine biosynthesis; Arginine and proline metabolism; Histidine metabolism; beta-Alanine metabolism; D-Amino acid metabolism; Glutathione metabolism; Amino sugar and nucleotide sugar metabolism; Pyruvate metabolism; Glyoxylate and dicarboxylate metabolism; Butanoate metabolism; C5-Branched dibasic acid metabolism; Nicotinate and nicotinamide metabolism; Pantothenate and CoA biosynthesis; Porphyrin metabolism; Nitrogen metabolism
